Organism: Homo sapiens

Components:
- INSL3 (Insulin-like 3, UniProt P51460)
- MTERF4 (Transcription termination factor 4, mitochondrial, UniProt Q7Z6M4)

hu.MAP: huMAP3_03137.1
Evidence: machine learning method evidence used in automatic assertion (ECO:0008004)

Complex: Predicted complex INSL3-MTERF4
Complex Portal accession: CPX-23224